Pathway: Protein export - Archaeoglobus veneficus
KEGG pathway ave03060
Organism: Archaeoglobus veneficus (Prokaryotes > Archaea > Methanobacteriota > Archaeoglobus)
The steps and any description are KEGG's general ones. This genome's genes are matched to them by orthology.
Class: Genetic Information Processing > Folding, sorting and degradation

Genes:
Arcve_0962: preprotein translocase, SecY subunit [K03076]
Arcve_1233: Signal recognition 54 kDa protein [K03106; EC 3.6.5.4]
Arcve_R0011: RNA component of signal recognition particle [K01983]
Arcve_1767: signal recognition particle-docking protein FtsY [K03110]
Arcve_1669: Preprotein translocase subunit secE [K07342]
Arcve_0092: Signal recognition particle 19 kDa protein [K03105]
Arcve_0002: arsenite-activated ATPase ArsA [K01551; EC 7.3.2.7, 7.3.-.-]
Arcve_1391: twin-arginine translocation protein, TatA/E family subunit [K03116]
Arcve_1390: sec-independent translocation protein mttA/Hcf106 [K03117]
Arcve_1629: Sec-independent periplasmic protein translocase [K03118]
Arcve_1455: Sec-independent protein translocase, TatC subunit [K03118]
Arcve_1303: peptidase S26B, signal peptidase [K13280; EC 3.4.21.89]
Arcve_1709: peptidase S26B, signal peptidase [K13280; EC 3.4.21.89]
Arcve_1424: peptidase S26B, signal peptidase [K13280; EC 3.4.21.89]
Arcve_1845: Peptidase S24/S26A/S26B, conserved region [K13280; EC 3.4.21.89]
Arcve_1301: peptidase S26B, signal peptidase [K13280; EC 3.4.21.89]
